Phytohormone action > signalling peptides > CRP (cysteine-rich-peptide) category > RALF/RALFL-peptide activity > RALF-peptide receptor (CrRLK1L)
Lotus japonicus, MapMan bin assignment (PLAZA 5.0)

Identifier: 11.10.2.4.2
Parent bin: Phytohormone action > signalling peptides > CRP (cysteine-rich-peptide) category > RALF/RALFL-peptide activity

Genes assigned to this bin (18):
Lj1g0018931, Lj1g0019203, Lj1g0021905, Lj2g0001910, Lj2g0026605, Lj2g0028105, Lj3g0001112, Lj3g0001391, Lj3g0004589, Lj3g0015304, Lj3g0018516, Lj3g0019975, Lj4g0003677, Lj4g0013567, Lj4g0026926, Lj5g0003164, Lj5g0021455, Lj6g0010585
